One subsystem of Path2Models BMID000000141691, a genome-scale metabolic model of Rickettsia peacockii (strain Rustic): 1 reaction and 1 gene.
The model assigns no subsystems; reactions are grouped by the KEGG pathway of their KEGG reaction, so a group may be only a fragment of its pathway. Arrows are two-way because the pipeline did not curate directions.

- D-ribulose 5-phosphate(2-) <-> D-ribose 5-phosphate in the intracellular. D-ribose-5-phosphate aldose-ketose-isomerase (EC 5.3.1.20, 5.3.1.6), encoded by RPR_04340.

Subsystem: Pentose phosphate pathway